Organism: Epilithonimonas lactis. Proteins placed by automatic annotation (unreviewed entries).

Sub-pathway: D-glyceraldehyde 3-phosphate and glycerone phosphate from D-glucose
Step 2 of 4: glucose-6-phosphate isomerase (EC 5.3.1.9). Genes: pgi (IO89_03420, A0A085BME8)
  alpha-D-glucose 6-phosphate = beta-D-fructose 6-phosphate [RHEA:11816]
Step 3 of 4: 6-phosphofructokinase (EC 2.7.1.11). Genes: pfkA (IO89_07930, A0A085BHF5)
  beta-D-fructose 6-phosphate + ATP = beta-D-fructose 1,6-bisphosphate + ADP + H(+) [RHEA:16109]
Step 4 of 4: fructose-bisphosphate aldolase (EC 4.1.2.13). Genes: IO89_04075 (A0A085BMQ9)
  beta-D-fructose 1,6-bisphosphate = D-glyceraldehyde 3-phosphate + dihydroxyacetone phosphate [RHEA:14729]

Sub-pathway: D-glyceraldehyde 3-phosphate from glycerone phosphate
Step 1 of 1: triose-phosphate isomerase (EC 5.3.1.1). Genes: tpiA (IO89_07065, A0A085BK09)
  D-glyceraldehyde 3-phosphate = dihydroxyacetone phosphate [RHEA:18585]

Sub-pathway: pyruvate from D-glyceraldehyde 3-phosphate
Step 2 of 5: phosphoglycerate kinase (EC 2.7.2.3). Genes: pgk (IO89_03635, A0A085BMI0)
  (2R)-3-phosphoglycerate + ATP = (2R)-3-phospho-glyceroyl phosphate + ADP [RHEA:14801]
Step 3 of 5: phosphoglycerate mutase (2,3-diphosphoglycerate-dependent) (EC 5.4.2.11); phosphoglycerate mutase (2,3-diphosphoglycerate-independent) (EC 5.4.2.12). Genes: gpmI (IO89_08345, A0A085BHM7)
  (2R)-2-phosphoglycerate = (2R)-3-phosphoglycerate [RHEA:15901]
Step 4 of 5: phosphopyruvate hydratase (EC 4.2.1.11). Genes: eno (IO89_02430, A0A085BLW7)
  (2R)-2-phosphoglycerate = phosphoenolpyruvate + H2O [RHEA:10164]
Step 5 of 5: pyruvate kinase (EC 2.7.1.40). Genes: IO89_10190 (A0A085BIK7)
  pyruvate + ATP = phosphoenolpyruvate + ADP + H(+) [RHEA:18157]

Pathway: glycolysis (carbohydrate degradation) in Epilithonimonas lactis.
